(R)-mevalonate degradation in Aquimarina algiphila

Class: Metabolic intermediate metabolism. Proteins placed by automatic annotation (unreviewed entries).

Sub-pathway: (S)-3-hydroxy-3-methylglutaryl-CoA from (R)-mevalonate
Step 1 of 1: hydroxymethylglutaryl-CoA reductase (EC 1.1.1.88). Genes: FOF46_07175 (A0A554VN55)
  (R)-mevalonate + 2 NAD(+) + CoA = (3S)-3-hydroxy-3-methylglutaryl-CoA + 2 NADH + 2 H(+) [RHEA:14833]
